Organism: Populus trichocarpa
Source: MapMan bin assignment (PLAZA 5.0)

Genes assigned to this bin (3):
- LOC112328390 (MACPF domain-containing protein At1g14780)
- LOC18093976 (L-lactate dehydrogenase B)
- Potri.003G111201

MapMan bin: Carbohydrate metabolism > fermentation > lactic acid fermentation > L-lactate dehydrogenase
Identifier: 3.11.2.1
Parent bin: Carbohydrate metabolism > fermentation > lactic acid fermentation
